One subsystem of ecMitoYeast_batch (mitoYeast-GEM), a genome-scale metabolic model of Saccharomyces cerevisiae S288C: 53 reactions and 21 genes.

1. alpha-glucosidase (arm)
   H2O + maltose → pmet_r_0198  (cytoplasm)
   Genes: MAL32 or IMA1 or MAL12 or IMA3 or IMA5 or IMA4

2. alpha-glucosidase (No1)
   2.17354e-07 holo_prot_P38158 + pmet_r_0198 → 2 D-glucose  (cytoplasm)
   Genes: MAL32

3. hexokinase (D-glucose:ATP) (arm)
   ATP + D-glucose → pmet_r_0534  (cytoplasm)
   Genes: NGK1 or GLK1 or HXK1 or HXK2

4. hexokinase (D-glucose:ATP) (No1)
   0.00016633 holo_prot_Q06204 + pmet_r_0534 → ADP + D-glucose 6-phosphate + H+  (cytoplasm)
   Genes: NGK1

5. phosphoglucomutase (arm)
   D-glucose 6-phosphate → pmet_r_0888  (cytoplasm)
   Genes: PGM2 or PGM1

6. phosphoglucomutase (No1)
   1.292e-06 holo_prot_P37012 + pmet_r_0888 → D-glucose 1-phosphate  (cytoplasm)
   Genes: PGM2

7. UTP-glucose-1-phosphate uridylyltransferase (arm)
   D-glucose 1-phosphate + H+ + UTP → pmet_r_1084  (cytoplasm)
   Genes: YHL012W or UGP1

8. UTP-glucose-1-phosphate uridylyltransferase (No1)
   2.9728e-06 holo_prot_P38709 + pmet_r_1084 → diphosphate + UDP-D-glucose  (cytoplasm)
   Genes: YHL012W

9. UDPglucose 4-epimerase (No1)
   UDP-D-glucose + 6.8083e-06 holo_prot_P04397 → UDP-D-galactose  (cytoplasm)
   Genes: GAL10

10. UDPglucose 4-epimerase (reversible) (No1)
   UDP-D-galactose + 6.8083e-06 holo_prot_P04397 → UDP-D-glucose  (cytoplasm)
   Genes: GAL10

11. UDPglucose--hexose-1-phosphate uridylyltransferase (No1)
   alpha-D-galactose 1-phosphate + UDP-D-glucose + 7.716e-06 holo_prot_P08431 → D-glucose 1-phosphate + UDP-D-galactose  (cytoplasm)
   Genes: GAL7

12. phosphoglucomutase (reversible) (arm)
   D-glucose 1-phosphate → pmet_r_0888_REV  (cytoplasm)
   Genes: PGM2 or PGM1

13. phosphoglucomutase (reversible) (No1)
   1.292e-06 holo_prot_P37012 + pmet_r_0888_REV → D-glucose 6-phosphate  (cytoplasm)
   Genes: PGM2

14. phosphoglucomutase (reversible) (No2)
   1.292e-06 holo_prot_P33401 + pmet_r_0888_REV → D-glucose 6-phosphate  (cytoplasm)
   Genes: PGM1

15. UDPglucose--hexose-1-phosphate uridylyltransferase (reversible) (No1)
   D-glucose 1-phosphate + UDP-D-galactose + 7.716e-06 holo_prot_P08431 → alpha-D-galactose 1-phosphate + UDP-D-glucose  (cytoplasm)
   Genes: GAL7

16. galactose-1-phosphate uridylyltransferase (No1)
   alpha-D-galactose 1-phosphate + H+ + UTP + 7.716e-06 holo_prot_P08431 → diphosphate + UDP-D-galactose  (cytoplasm)
   Genes: GAL7

17. UTP-glucose-1-phosphate uridylyltransferase (reversible) (arm)
   diphosphate + UDP-D-glucose → pmet_r_1084_REV  (cytoplasm)
   Genes: YHL012W or UGP1

18. UTP-glucose-1-phosphate uridylyltransferase (reversible) (No1)
   4.3745e-05 holo_prot_P38709 + pmet_r_1084_REV → D-glucose 1-phosphate + H+ + UTP  (cytoplasm)
   Genes: YHL012W

19. UTP-glucose-1-phosphate uridylyltransferase (reversible) (No2)
   1.0288e-05 holo_prot_P32861 + pmet_r_1084_REV → D-glucose 1-phosphate + H+ + UTP  (cytoplasm)
   Genes: UGP1

20. UTP-glucose-1-phosphate uridylyltransferase (No2)
   1.0288e-05 holo_prot_P32861 + pmet_r_1084 → diphosphate + UDP-D-glucose  (cytoplasm)
   Genes: UGP1

21. phosphoglucomutase (No2)
   1.292e-06 holo_prot_P33401 + pmet_r_0888 → D-glucose 1-phosphate  (cytoplasm)
   Genes: PGM1

22. hexokinase (D-glucose:ATP) (No2)
   1.0138e-06 holo_prot_P17709 + pmet_r_0534 → ADP + D-glucose 6-phosphate + H+  (cytoplasm)
   Genes: GLK1

23. hexokinase (D-glucose:ATP) (No3)
   1.0138e-06 holo_prot_P04806 + pmet_r_0534 → ADP + D-glucose 6-phosphate + H+  (cytoplasm)
   Genes: HXK1

24. hexokinase (D-glucose:ATP) (No4)
   2.1924e-06 holo_prot_P04807 + pmet_r_0534 → ADP + D-glucose 6-phosphate + H+  (cytoplasm)
   Genes: HXK2

25. alpha-glucosidase (No2)
   2.17354e-07 holo_prot_P53051 + pmet_r_0198 → 2 D-glucose  (cytoplasm)
   Genes: IMA1

26. alpha-glucosidase (No3)
   2.17354e-07 holo_prot_P53341 + pmet_r_0198 → 2 D-glucose  (cytoplasm)
   Genes: MAL12

27. alpha-glucosidase (No4)
   2.17354e-07 holo_prot_P0CW40 + pmet_r_0198 → 2 D-glucose  (cytoplasm)
   Genes: IMA3

28. alpha-glucosidase (No5)
   2.17354e-07 holo_prot_P40884 + pmet_r_0198 → 2 D-glucose  (cytoplasm)
   Genes: IMA5

29. alpha-glucosidase (No6)
   2.17354e-07 holo_prot_P0CW41 + pmet_r_0198 → 2 D-glucose  (cytoplasm)
   Genes: IMA4

30. galactokinase (No1)
   ATP + D-galactose + 1.2456e-05 holo_prot_P04385 → ADP + alpha-D-galactose 1-phosphate + H+  (cytoplasm)
   Genes: GAL1

31. hexokinase (D-fructose:ATP) (arm)
   ATP + D-fructose → pmet_r_0533  (cytoplasm)
   Genes: NGK1 or HXK1 or HXK2

32. hexokinase (D-fructose:ATP) (No1)
   4.4587e-06 holo_prot_Q06204 + pmet_r_0533 → ADP + D-fructose 6-phosphate + H+  (cytoplasm)
   Genes: NGK1

33. phosphofructokinase (arm)
   ATP + D-fructose 6-phosphate → pmet_r_0886  (cytoplasm)
   Genes: PFK2 or (PFK1 and PFK2)

34. phosphofructokinase (No1)
   7.7809e-07 holo_prot_P16862 + pmet_r_0886 → ADP + D-fructose 1,6-bisphosphate + H+  (cytoplasm)
   Genes: PFK2

35. phosphofructokinase (No2)
   4.3268e-07 holo_prot_P16861 + 4.3268e-07 holo_prot_P16862 + pmet_r_0886 → ADP + D-fructose 1,6-bisphosphate + H+  (cytoplasm)
   Genes: PFK1 and PFK2

36. hexokinase (D-fructose:ATP) (No2)
   1.0138e-06 holo_prot_P04806 + pmet_r_0533 → ADP + D-fructose 6-phosphate + H+  (cytoplasm)
   Genes: HXK1

37. hexokinase (D-fructose:ATP) (No3)
   2.1924e-06 holo_prot_P04807 + pmet_r_0533 → ADP + D-fructose 6-phosphate + H+  (cytoplasm)
   Genes: HXK2

38. hexokinase (D-mannose:ATP) (arm)
   ATP + D-mannose → pmet_r_0535  (cytoplasm)
   Genes: NGK1 or HXK1 or HXK2

39. hexokinase (D-mannose:ATP) (No1)
   4.4587e-06 holo_prot_Q06204 + pmet_r_0535 → ADP + D-mannose 6-phosphate + H+  (cytoplasm)
   Genes: NGK1

40. hexokinase (D-mannose:ATP) (No2)
   1.0138e-06 holo_prot_P04806 + pmet_r_0535 → ADP + D-mannose 6-phosphate + H+  (cytoplasm)
   Genes: HXK1

41. hexokinase (D-mannose:ATP) (No3)
   2.1924e-06 holo_prot_P04807 + pmet_r_0535 → ADP + D-mannose 6-phosphate + H+  (cytoplasm)
   Genes: HXK2

42. phosphofructokinase (s7p) (arm)
   ATP + sedoheptulose 7-phosphate → pmet_r_0887  (cytoplasm)
   Genes: PFK2 or (PFK1 and PFK2)

43. phosphofructokinase (s7p) (No1)
   7.7809e-07 holo_prot_P16862 + pmet_r_0887 → ADP + H+ + sedoheptulose 1,7-bisphosphate  (cytoplasm)
   Genes: PFK2

44. phosphofructokinase (s7p) (No2)
   4.3268e-07 holo_prot_P16861 + 4.3268e-07 holo_prot_P16862 + pmet_r_0887 → ADP + H+ + sedoheptulose 1,7-bisphosphate  (cytoplasm)
   Genes: PFK1 and PFK2

45. sucrose hydrolyzing enxyme (No1)
   H2O [extracellular] + sucrose [extracellular] + 8.0985e-08 holo_prot_P00724 [cytoplasm] → D-fructose [extracellular] + D-glucose [extracellular]
   Genes: SUC2

46. phosphopentomutase (arm)
   alpha-D-ribose 1-phosphate(2-) → pmet_r_0907  (cytoplasm)
   Genes: PGM1 or PGM2 or PRM15

47. phosphopentomutase (No1)
   1.292e-06 holo_prot_P33401 + pmet_r_0907 → ribose-5-phosphate  (cytoplasm)
   Genes: PGM1

48. phosphopentomutase (reversible) (arm)
   ribose-5-phosphate → pmet_r_0907_REV  (cytoplasm)
   Genes: PGM1 or PGM2 or PRM15

49. phosphopentomutase (reversible) (No1)
   1.292e-06 holo_prot_P33401 + pmet_r_0907_REV → alpha-D-ribose 1-phosphate(2-)  (cytoplasm)
   Genes: PGM1

50. phosphopentomutase (reversible) (No2)
   1.292e-06 holo_prot_P37012 + pmet_r_0907_REV → alpha-D-ribose 1-phosphate(2-)  (cytoplasm)
   Genes: PGM2

51. phosphopentomutase (reversible) (No3)
   1.6057e-06 holo_prot_Q03262 + pmet_r_0907_REV → alpha-D-ribose 1-phosphate(2-)  (cytoplasm)
   Genes: PRM15

52. phosphopentomutase (No2)
   1.292e-06 holo_prot_P37012 + pmet_r_0907 → ribose-5-phosphate  (cytoplasm)
   Genes: PGM2

53. phosphopentomutase (No3)
   1.6057e-06 holo_prot_Q03262 + pmet_r_0907 → ribose-5-phosphate  (cytoplasm)
   Genes: PRM15

Genes: MAL32, IMA1, MAL12, IMA3, IMA5, IMA4, GAL1, GAL7, NGK1, HXK1, HXK2, GLK1, PFK2, PFK1, PGM2, PGM1, PRM15, SUC2, GAL10, YHL012W, UGP1

Subsystem: Galactose metabolism